Organism: Psychrobacter aquaticus CMS 56. Proteins placed by automatic annotation (unreviewed entries).

Sub-pathway: (R)-lactate from methylglyoxal
Step 1 of 2: lactoylglutathione lyase (EC 4.4.1.5). Genes: M917_1820 (U4T546)
  (R)-S-lactoylglutathione = methylglyoxal + glutathione [RHEA:19069]
Step 2 of 2: hydroxyacylglutathione hydrolase (EC 3.1.2.6). Genes: gloB (M917_2687, U4T727)
  an S-(2-hydroxyacyl)glutathione + H2O = a 2-hydroxy carboxylate + glutathione + H(+) [RHEA:21864]

Pathway: methylglyoxal degradation (secondary metabolite metabolism) in Psychrobacter aquaticus CMS 56.
